Organism: Fonsecaea erecta. Proteins placed by automatic annotation (unreviewed entries).

Sub-pathway: alpha-D-mannose 1-phosphate from D-fructose 6-phosphate
Step 1 of 2: mannose-6-phosphate isomerase (EC 5.3.1.8). Genes: AYL99_10073 (A0A178Z8V5), AYL99_04819 (A0A178ZJ50)
  D-mannose 6-phosphate = D-fructose 6-phosphate [RHEA:12356]
Step 2 of 2: phosphomannomutase (EC 5.4.2.8). Genes: AYL99_10174 (A0A178Z8M9)
  alpha-D-mannose 1-phosphate = D-mannose 6-phosphate [RHEA:11140]

Sub-pathway: GDP-alpha-D-mannose from alpha-D-mannose 1-phosphate (GTP route)
Step 1 of 1: mannose-1-phosphate guanylyltransferase (EC 2.7.7.13). Genes: AYL99_10284 (A0A178Z719)
  alpha-D-mannose 1-phosphate + GTP + H(+) = GDP-alpha-D-mannose + diphosphate [RHEA:15229]

Pathway: GDP-alpha-D-mannose biosynthesis (nucleotide-sugar biosynthesis) in Fonsecaea erecta.
